# Selenocompound metabolism - Angustibacter sp. McL0619
KEGG pathway angu00450
Organism: Angustibacter sp. McL0619
Projected from a reference pathway through KEGG orthologs, so not all of it need apply to this organism.
Only part of this genome's gene assignments is listed here.
Class: Metabolism > Metabolism of other amino acids

## Reactions
- Selenate => Adenylyl selenate. ATP + Selenate <=> Diphosphate + Adenylyl selenate (R04929, EC 2.7.7.4). Catalysed by sulfate adenylyltransferase subunit 2: cysD (ACPPVT_04450).
